Lipid metabolism > phytosterol biosynthesis > plant sterol pathway > delta7-sterol C-5 desaturase
Chlamydomonas reinhardtii, MapMan bin assignment (PLAZA 5.0)

Identifier: 5.5.1.5
Parent bin: Lipid metabolism > phytosterol biosynthesis > plant sterol pathway

Genes assigned to this bin (1):
- CHLRE_16g663950v5 (uncharacterized protein)
